Organism: Ostreococcus lucimarinus
Source: MapMan bin assignment (Mercator4 X4, Ensembl Plants 39)

3-deoxy-D-arabino-heptulosonate 7-phosphate (DAHP) synthase (1):
OSTLU_40785

3-dehydroquinate synthase (1):
- OSTLU_38791 (hypothetical protein)

3-dehydroquinate dehydratase and dehydrogenase (1):
OSTLU_39392

Kinase (1):
- OSTLU_10503 (hypothetical protein)

3-phosphate (EPSP) synthase (1):
- OSTLU_43874 (hypothetical protein)

Chorismate synthase (1):
- OSTLU_29930 (predicted protein)

MapMan bin: Amino acid metabolism > biosynthesis > shikimate family > shikimate pathway
Identifier: 4.1.5.1
Parent bin: Amino acid metabolism > biosynthesis > shikimate family
Child terms with annotated genes: Amino acid metabolism > biosynthesis > shikimate family > shikimate pathway > 3-deoxy-D-arabino-heptulosonate 7-phosphate (DAHP) synthase (1); Amino acid metabolism > biosynthesis > shikimate family > shikimate pathway > 3-dehydroquinate synthase (1); Amino acid metabolism > biosynthesis > shikimate family > shikimate pathway > 3-dehydroquinate dehydratase and shikimate dehydrogenase (1); Amino acid metabolism > biosynthesis > shikimate family > shikimate pathway > shikimate kinase (1); Amino acid metabolism > biosynthesis > shikimate family > shikimate pathway > 5-enolpyruvyl-shikimate 3-phosphate (EPSP) synthase (1); Amino acid metabolism > biosynthesis > shikimate family > shikimate pathway > chorismate synthase (1)
